Organism: Convivina intestini. Proteins placed by automatic annotation (unreviewed entries).

Sub-pathway: D-alanine from L-alanine
Step 1 of 1: alanine racemase (EC 5.1.1.1). Genes: C7384_10334 (A0A2U1DBE1)
  L-alanine = D-alanine [RHEA:20249]

Pathway: D-alanine biosynthesis (amino-acid biosynthesis) in Convivina intestini.
